Organism: Secale cereale
Source: MapMan bin assignment (PLAZA 5.0)

Genes assigned to this bin (3):
- GWHGASIY014928
- GWHGASIY019903
- GWHGASIY025189

MapMan bin: Photosynthesis > photophosphorylation > ATP synthase complex > peripheral CF1 subcomplex > subunit epsilon
Identifier: 1.1.9.2.5
Parent bin: Photosynthesis > photophosphorylation > ATP synthase complex > peripheral CF1 subcomplex
